# Chromatin organisation > post-translational histone modification > histone acetylation > NuA4 histone acetyltransferase complex > assembly platform

Organism: Micromonas commoda
Source: MapMan bin assignment (PLAZA 5.0)

Chromatin organisation > post-translational histone modification > histone acetylation > NuA4 histone acetyltransferase complex > assembly platform > assembly platform component TRA1 (1):
- MCO16G028

Identifier: 12.3.1.1.2
Parent bin: Chromatin organisation > post-translational histone modification > histone acetylation > NuA4 histone acetyltransferase complex
Child terms with annotated genes: Chromatin organisation > post-translational histone modification > histone acetylation > NuA4 histone acetyltransferase complex > assembly platform > assembly platform component TRA1 (1)
